Regulon: KN539600.1_FG006 targets
Species: Oryza longistaminata
Database: PlantRegMap
Method: promoter scan with the factor's binding motif, no further support

Genes with the motif in their promoter (185):
KN539335.1_FG006, KN538906.1_FG009, KN541711.1_FG003, KN539643.1_FG006, KN539509.1_FG001, KN539828.1_FG011, KN541835.1_FG002, KN539359.1_FG002, KN541922.1_FG002, KN542378.1_FG001, KN541542.1_FG002, AMDW01040498.1_FG001, KN538716.1_FG049, KN540121.1_FG003, KN540641.1_FG001, KN539909.1_FG006, KN541213.1_FG001, KN538706.1_FG028, KN539396.1_FG003, KN541115.1_FG001, KN541022.1_FG005, KN539127.1_FG007, KN538938.1_FG007, KN538979.1_FG010, KN539593.1_FG010,
KN539808.1_FG004, KN539759.1_FG009, KN545057.1_FG001, KN545429.1_FG001, KN538682.1_FG122, KN538681.1_FG141, KN539097.1_FG008, KN538844.1_FG019, KN540738.1_FG002, KN539704.1_FG011, AMDW01039281.1_FG001, KN540488.1_FG003, KN541247.1_FG001, KN541155.1_FG003, KN539186.1_FG006, AMDW01036591.1_FG001, KN538844.1_FG030, KN539608.1_FG010, KN540048.1_FG001, KN538916.1_FG001, KN539343.1_FG001, KN538748.1_FG032, KN540499.1_FG003, AMDW01039010.1_FG001, KN539608.1_FG005,
KN539196.1_FG008, KN538686.1_FG003, KN540335.1_FG007, KN540520.1_FG005, KN539745.1_FG002, KN539454.1_FG004, KN538681.1_FG137, AMDW01040400.1_FG001, KN539047.1_FG006, KN543653.1_FG001, KN539991.1_FG003, KN539080.1_FG006, KN539324.1_FG001, AMDW01037065.1_FG001, KN539205.1_FG011, KN539799.1_FG009, KN538948.1_FG007, KN540607.1_FG003, KN539678.1_FG003, KN539058.1_FG012, KN540810.1_FG003, KN540380.1_FG002, KN540134.1_FG002, KN539047.1_FG014, KN539539.1_FG005,
KN538747.1_FG029, KN539545.1_FG006, KN538803.1_FG008, AMDW01037178.1_FG001, KN541446.1_FG001, KN541642.1_FG001, KN541452.1_FG001, AMDW01038553.1_FG001, KN538828.1_FG040, AMDW01083536.1_FG001, KN538868.1_FG011, KN539831.1_FG006, AMDW01135657.1_FG001, KN539678.1_FG006, KN539476.1_FG003, KN539565.1_FG006, KN539099.1_FG010, KN542430.1_FG001, KN539690.1_FG003, KN538985.1_FG003, AMDW01040350.1_FG001, KN540346.1_FG001, KN538784.1_FG012, KN538715.1_FG007, KN542405.1_FG003,
KN540729.1_FG004, KN539404.1_FG001, AMDW01038702.1_FG001, KN540513.1_FG002, KN540371.1_FG001, AMDW01038492.1_FG001, KN538831.1_FG059, KN539992.1_FG006, KN539427.1_FG005, KN539433.1_FG008, KN538751.1_FG013, KN538956.1_FG020, KN539582.1_FG007, KN539498.1_FG013, KN540452.1_FG006, KN540520.1_FG003, KN538841.1_FG053, KN540515.1_FG004, KN538968.1_FG005, KN539115.1_FG004, KN541052.1_FG001, KN539532.1_FG010, KN542370.1_FG001, KN541913.1_FG003, KN540360.1_FG005,
KN538913.1_FG002, KN538942.1_FG002, KN538943.1_FG008, KN539220.1_FG009, KN540178.1_FG002, KN538731.1_FG013, KN539578.1_FG005, KN541264.1_FG002, KN538797.1_FG010, KN539109.1_FG002, KN545205.1_FG001, AMDW01035762.1_FG001, KN540431.1_FG003, KN542320.1_FG002, KN538804.1_FG026, KN543638.1_FG001, KN540617.1_FG001, KN538684.1_FG151, KN538713.1_FG087, KN540712.1_FG005, KN538729.1_FG006, KN538968.1_FG015, KN538839.1_FG018, KN542702.1_FG002, KN541046.1_FG001,
AMDW01038214.1_FG001, KN539485.1_FG008, KN540090.1_FG007, KN538707.1_FG005, AMDW01035453.1_FG001, KN538841.1_FG016, KN538699.1_FG044, AMDW01027563.1_FG001, KN539291.1_FG005, KN539563.1_FG006, KN538862.1_FG010, KN538831.1_FG005, KN541768.1_FG002, AMDW01039791.1_FG001, KN543415.1_FG002, KN540018.1_FG001, KN538715.1_FG013, KN539715.1_FG001, KN538918.1_FG002, KN538931.1_FG007, KN540082.1_FG003, KN539012.1_FG001, KN541383.1_FG001, KN538898.1_FG020, KN538828.1_FG031,
KN538865.1_FG007, KN539371.1_FG001, KN539315.1_FG003, KN543599.1_FG001, KN538968.1_FG016, KN540021.1_FG002, KN538719.1_FG079, KN539753.1_FG007, KN539805.1_FG003, AMDW01037456.1_FG001
